A KEGG organism pathway
Organism: Bordetella flabilis (Prokaryotes > Bacteria > Betaproteobacteria > Bordetella)
The steps and any description are KEGG's general ones. This genome's genes are matched to them by orthology.

## Reaction sequence 1 (genes listed for only part of it)
1. Acetyl-CoA => Pyruvate. Reaction R01196 or R10866. No gene is listed for this step.
2. Pyruvate => Phosphoenolpyruvate. ATP + Pyruvate + H2O <=> AMP + Phosphoenolpyruvate + Orthophosphate (R00199, EC 2.7.9.2). Catalysed by pyruvate, water dikinase: BAU07_15025.
3. Phosphoenolpyruvate => Oxaloacetate. Orthophosphate + Oxaloacetate <=> H2O + Phosphoenolpyruvate + CO2 (R00345, EC 4.1.1.31). Catalysed by phosphoenolpyruvate carboxylase: BAU07_15755.
4. Oxaloacetate => (S)-Malate. (S)-Malate + NAD+ <=> Oxaloacetate + NADH + H+ (R00342, EC 1.1.1.37). Catalysed by malate dehydrogenase: BAU07_07945.
5. (S)-Malate <=> Fumarate. (S)-Malate <=> Fumarate + H2O (R01082, EC 4.2.1.2). Catalysed by fumarate hydratase, class I: BAU07_18670, BAU07_20270; fumarate hydratase subunit alpha: BAU07_19100; fumarate hydratase, class II: BAU07_20215.
6. Fumarate <=> Succinate. Quinone + Succinate <=> Hydroquinone + Fumarate (R02164, EC 1.3.5.1). Catalysed by succinate dehydrogenase flavoprotein subunit: BAU07_07965; succinate dehydrogenase iron-sulfur subunit: BAU07_07970; succinate dehydrogenase cytochrome b subunit: BAU07_07955; succinate dehydrogenase membrane anchor subunit: BAU07_07960; succinate dehydrogenase flavoprotein subunit: BAU07_19090; succinate dehydrogenase iron-sulfur subunit: BAU07_19120; succinate dehydrogenase subunit C: BAU07_19115; succinate dehydrogenase subunit D: BAU07_19110.
7. Succinate => Succinyl-CoA. ATP + Succinate + CoA <=> ADP + Orthophosphate + Succinyl-CoA (R00405, EC 6.2.1.5). Catalysed by succinyl-CoA synthetase alpha subunit: BAU07_16995; succinyl-CoA synthetase beta subunit: BAU07_17000.
8. Succinyl-CoA => 2-Oxoglutarate. Reaction R01197. No gene is listed for this step.
9. 2-Oxoglutarate => Isocitrate. Isocitrate + NADP+ <=> 2-Oxoglutarate + CO2 + NADPH + H+ (R00267, EC 1.1.1.42). Catalysed by isocitrate dehydrogenase: BAU07_01290, BAU07_06815.
10. Isocitrate => cis-Aconitate. Isocitrate <=> cis-Aconitate + H2O (R01900, EC 4.2.1.3). Catalysed by aconitate hydratase 2 / 2-methylisocitrate dehydratase: BAU07_07825; aconitate hydratase A / 2-methylisocitrate dehydratase: BAU07_05505, BAU07_18420.
11. cis-Aconitate => Citrate. Citrate <=> cis-Aconitate + H2O (R01325, EC 4.2.1.3). Catalysed by aconitate hydratase 2 / 2-methylisocitrate dehydratase: BAU07_07825; aconitate hydratase A / 2-methylisocitrate dehydratase: BAU07_05505, BAU07_18420.
12. Citrate => (3S)-Citryl-CoA. Reaction R01322. No gene is listed for this step.
13. (3S)-Citryl-CoA => Oxaloacetate + Acetyl-CoA. Reaction R00354. No gene is listed for this step.

## Further reactions
- Acetyl-CoA => Malonyl-CoA. ATP + Acetyl-CoA + HCO3- <=> ADP + Orthophosphate + Malonyl-CoA (R00742, EC 6.4.1.2). Catalysed by acetyl-CoA carboxylase, biotin carboxylase subunit: BAU07_22780; acetyl-CoA carboxylase carboxyl transferase subunit alpha: BAU07_19230; acetyl-CoA carboxylase carboxyl transferase subunit beta: BAU07_18320; acetyl-CoA carboxylase biotin carboxyl carrier protein: BAU07_22785.
- L-Malyl-CoA <=> Acetyl-CoA + Glyoxylate (R00473, EC 4.1.3.24). Catalysed by malyl-CoA/(S)-citramalyl-CoA lyase: BAU07_25025.
- Propanoyl-CoA => L-erythro-3-Methylmalyl-CoA. Propanoyl-CoA + Glyoxylate <=> L-erythro-3-Methylmalyl-CoA (R00934, EC 4.1.3.24). Catalysed by malyl-CoA/(S)-citramalyl-CoA lyase: BAU07_25025.
- 3-Methylfumaryl-CoA => (3S)-Citramalyl-CoA. 3-Methylfumaryl-CoA + H2O <=> (3S)-Citramalyl-CoA (R09282, EC 4.2.1.153). Catalysed by 3-methylfumaryl-CoA hydratase: BAU07_00030.
- (3S)-Citramalyl-CoA <=> Acetyl-CoA + Pyruvate (R00237, EC 4.1.3.25). Catalysed by malyl-CoA/(S)-citramalyl-CoA lyase: BAU07_25025.
- Acetoacetyl-CoA => Acetyl-CoA. 2 Acetyl-CoA <=> CoA + Acetoacetyl-CoA (R00238, EC 2.3.1.9). Catalysed by acetyl-CoA C-acetyltransferase: BAU07_00385, BAU07_02215, BAU07_02360, BAU07_17795.
- 10-Formyltetrahydrofolate => 5,10-Methenyltetrahydrofolate. 5,10-Methenyltetrahydrofolate + H2O <=> 10-Formyltetrahydrofolate + H+ (R01655, EC 3.5.4.9). Catalysed by methylenetetrahydrofolate dehydrogenase (NADP+) / methenyltetrahydrofolate cyclohydrolase: BAU07_15510, BAU07_25335.
- 5,10-Methenyltetrahydrofolate => 5,10-Methylenetetrahydrofolate. 5,10-Methylenetetrahydrofolate + NADP+ <=> 5,10-Methenyltetrahydrofolate + NADPH (R01220, EC 1.5.1.5). Catalysed by methylenetetrahydrofolate dehydrogenase (NADP+) / methenyltetrahydrofolate cyclohydrolase: BAU07_15510, BAU07_25335.
- 5,10-Methylenetetrahydrofolate => 5-Methyltetrahydrofolate. 5-Methyltetrahydrofolate + NAD+ <=> 5,10-Methylenetetrahydrofolate + NADH + H+ (R07168, EC 1.5.1.54). Catalysed by methylenetetrahydrofolate reductase (NADH): BAU07_24595.
- Acetyl phosphate <=> Acetate. ATP + Acetate <=> ADP + Acetyl phosphate (R00315, EC 2.7.2.1). Catalysed by acetate kinase: BAU07_07065.
- Acetate => Acetyl-CoA. ATP + Acetate + CoA <=> AMP + Diphosphate + Acetyl-CoA (R00235, EC 6.2.1.1). Catalysed by acetyl-CoA synthetase: BAU07_17935, BAU07_18090.

Name of this pathway: Carbon fixation pathways in prokaryotes - Bordetella flabilis
KEGG pathway bfz00720
Class: Metabolism > Energy metabolism

Carbon fixation is an important pathway for autotrophs living in various environments. Plants and cyanobacteria fix CO2 as organic compounds using solar energy mainly by the reductive pentose phosphate cycle (also called Calvin cycle, Calvin-Benson cycle, or Calvin-Benson-Bassham cycle). There are, at least, five additional carbon fixation pathways known to exist in autotrophic bacteria and archaea, which differ in reducing compounds, energy source, and oxygen sensitivity of enzymes. (i) The reductive citric acid cycle (Arnon-Buchanan cycle) is found in microaerophiles and anaerobes, such as green sulfur bacteria. In one complete turn of this cycle, four molecules of CO2 are fixed by the enzymes that are sensitive to oxygen, resulting in the production of one molecule of oxaloacetate, which is itself an intermediate of the cycle. (ii) The reductive acetyl-CoA pathway (Wood-Ljungdahl pathway) is found in strictly anaerobic bacteria and archaea (Proteobacteria, Planctomycetes, Spirochaetes, and Euryarchaeota), some of which are methane-forming. A bifunctional enzyme, carbon monoxide dehydrogenase/acetyl-CoA synthase, catalyzes the reactions from CO2 to CO and from CO2 to a methyl group, and then to generate acetyl-CoA. (iii) The 3-hydroxypropionate bicycle is found in some green non-sulphur bacteria of the family Chloroflexaceae. In one complete turn of this bicycle, three molecules of bicarbonate are converted into one molecule of pyruvate. In addition, this bicycle provides the secondary benefit of useful intermediates for biosynthesis: acetyl-CoA, glyoxylate, and succinyl-CoA. (iv) The hydroxypropionate-hydroxybutyrate cycle is found in aerobic Crenarchaeota, Acidianus, Metallosphaera, and Sulfolobales. Some of the intermediates and the carboxylation reactions are the same as in the 3-hydroxypropionate bicycle. One complete turn of this cycle generates two molecules of acetyl-CoA, one of which is reutilized in the the cycle and the other is removed for cell material biosynthesis. (v) The dicarboxylate-hydroxybutyrate cycle was named after its intermediates: succinate (a kind of dicarboxylate) and hydroxybutyrate. This cycle has been found only in Ignicoccus hospitals, a strictly anaerobic hyperthermophilic archaea. Recent genome study suggests that this cycle may exist in Desulfurococcales (to which Ignicoccus belongs) and Thermoproteales (a taxon close to the origin of archaea). The first half of the cycle, from acetyl-CoA to succinate-CoA, corresponds to the reductive citric acid cycle and the latter half of the cycle, from succinate-CoA to two molecules of acetyl-CoA, corresponds to the hydroxypropionate-hydroxybutyrate cycle.
